Glyoxylate cycle in Psychrobacter immobilis

Class: Carbohydrate metabolism. Proteins placed by automatic annotation (unreviewed entries).

Sub-pathway: (S)-malate from isocitrate
Step 2 of 2: malate synthase (EC 2.3.3.9). Genes: glcB (C8D84_101258, A0A2V2A6J3)
  glyoxylate + acetyl-CoA + H2O = (S)-malate + CoA + H(+) [RHEA:18181]
